Organism: Hypericibacter terrae. Proteins placed by automatic annotation (unreviewed entries).

Sub-pathway: dUMP from dCTP (dUTP route)
Step 2 of 2: dUTP diphosphatase (EC 3.6.1.23). Genes: dut (FRZ44_53920, A0A5J6MSK5)
  dUTP + H2O = dUMP + diphosphate + H(+) [RHEA:10248]

Pathway: dUMP biosynthesis (pyrimidine metabolism) in Hypericibacter terrae.
